# RNA polymerase - Imperialibacter roseus
KEGG pathway iro03020
Organism: Imperialibacter roseus (Prokaryotes > Bacteria > Bacteroidota > Imperialibacter)
The steps and any description are KEGG's general ones. This genome's genes are matched to them by orthology.
Only part of this genome's gene assignments is listed here.
Class: Genetic Information Processing > Transcription

[Genes]
rpoB (RT717_19145): DNA-directed RNA polymerase subunit beta [K03043; EC 2.7.7.6]
rpoC (RT717_19140): DNA-directed RNA polymerase subunit beta' [K03046; EC 2.7.7.6]
